Organism: Tenuifilum thalassicum. Proteins placed by automatic annotation (unreviewed entries).

Sub-pathway: isopentenyl diphosphate from 1-deoxy-D-xylulose 5-phosphate
Step 1 of 6: 1-deoxy-D-xylulose-5-phosphate reductoisomerase (EC 1.1.1.267). Genes: dxr (FHG85_01200, A0A7D4BIP9)
  2-C-methyl-D-erythritol 4-phosphate + NADP(+) = 1-deoxy-D-xylulose 5-phosphate + NADPH + H(+) [RHEA:13717]
Step 2 of 6: 2-C-methyl-D-erythritol 4-phosphate cytidylyltransferase (EC 2.7.7.60). Genes: ispD (FHG85_00100, A0A7D3XC42)
  2-C-methyl-D-erythritol 4-phosphate + CTP + H(+) = 4-CDP-2-C-methyl-D-erythritol + diphosphate [RHEA:13429]
Step 3 of 6: 4-(cytidine 5'-diphospho)-2-C-methyl-D-erythritol kinase (EC 2.7.1.148). Genes: ispE (FHG85_02895, A0A7D4BCU8)
  4-CDP-2-C-methyl-D-erythritol + ATP = 4-CDP-2-C-methyl-D-erythritol 2-phosphate + ADP + H(+) [RHEA:18437]
Step 4 of 6: 2-C-methyl-D-erythritol 2,4-cyclodiphosphate synthase (EC 4.6.1.12). Genes: ispF (FHG85_04135, A0A7D3XK48)
  4-CDP-2-C-methyl-D-erythritol 2-phosphate = 2-C-methyl-D-erythritol 2,4-cyclic diphosphate + CMP [RHEA:23864]
Step 5 of 6: (E)-4-hydroxy-3-methylbut-2-enyl-diphosphate synthase (flavodoxin) (EC 1.17.7.3); (E)-4-hydroxy-3-methylbut-2-enyl-diphosphate synthase (ferredoxin) (EC 1.17.7.1). Genes: ispG (FHG85_08510, A0A7D4BBX0)
  (2E)-4-hydroxy-3-methylbut-2-enyl diphosphate + oxidized [flavodoxin] + H2O + 2 H(+) = 2-C-methyl-D-erythritol 2,4-cyclic diphosphate + reduced [flavodoxin] [RHEA:43604]
  (2E)-4-hydroxy-3-methylbut-2-enyl diphosphate + 2 oxidized [2Fe-2S]-[ferredoxin] + H2O = 2-C-methyl-D-erythritol 2,4-cyclic diphosphate + 2 reduced [2Fe-2S]-[ferredoxin] + H(+) [RHEA:26119]
Step 6 of 6: 4-hydroxy-3-methylbut-2-enyl diphosphate reductase (EC 1.17.7.4). Genes: ispH (FHG85_11955, A0A7D4CSP9)
  dimethylallyl diphosphate + 2 oxidized [2Fe-2S]-[ferredoxin] + H2O = (2E)-4-hydroxy-3-methylbut-2-enyl diphosphate + 2 reduced [2Fe-2S]-[ferredoxin] + 2 H(+) [RHEA:24825]
  isopentenyl diphosphate + 2 oxidized [2Fe-2S]-[ferredoxin] + H2O = (2E)-4-hydroxy-3-methylbut-2-enyl diphosphate + 2 reduced [2Fe-2S]-[ferredoxin] + 2 H(+) [RHEA:24488]

Pathway: isopentenyl diphosphate biosynthesis via DXP pathway (isoprenoid biosynthesis) in Tenuifilum thalassicum.
